Nucleotide metabolism > purines > extracellular ATP > apyrase (APY)
Gossypium hirsutum, MapMan bin assignment (PLAZA 5.0)

Identifier: 6.1.6.2
Parent bin: Nucleotide metabolism > purines > extracellular ATP

Genes assigned to this bin (4):
- Gohir.A12G164900
- Gohir.A13G074800
- Gohir.D12G168000
- Gohir.D13G075000
